Organism: Amborella trichopoda
Source: MapMan bin assignment (PLAZA 5.0)

Genes assigned to this bin (1):
- ATR0559G370

MapMan bin: RNA biosynthesis > RNA polymerase II-dependent transcription > transcription elongation > ELONGATOR transcription elongation complex > component ELP1
Identifier: 15.3.5.2.1
Parent bin: RNA biosynthesis > RNA polymerase II-dependent transcription > transcription elongation > ELONGATOR transcription elongation complex
